Aminobenzoate degradation - Algihabitans albus
KEGG pathway aalu00627
Organism: Algihabitans albus (Prokaryotes > Bacteria > Alphaproteobacteria > Algihabitans)
Projected from a reference pathway through KEGG orthologs, so not all of it need apply to this organism.
Class: Metabolism > Xenobiotics biodegradation and metabolism

## Reactions
Anthranilate => Anthraniloyl-CoA. ATP + Anthranilate + CoA <=> AMP + Diphosphate + Anthraniloyl-CoA (R00982, EC 6.2.1.32). Catalysed by 2-aminobenzoate-CoA ligase: ABWI00_09515.
Anthraniloyl-CoA => 2-Amino-5-oxocyclohex-1-enecarbonyl-CoA. Anthraniloyl-CoA + Oxygen + 2 NADH + 2 H+ <=> 2-Amino-5-oxocyclohex-1-enecarbonyl-CoA + H2O + 2 NAD+ (R03998, EC 1.14.13.40). Catalysed by anthraniloyl-CoA monooxygenase: ABWI00_09540.
Anthraniloyl-CoA => 2-Amino-5-oxocyclohex-1-enecarbonyl-CoA. Anthraniloyl-CoA + Oxygen + 2 NADPH + 2 H+ <=> 2-Amino-5-oxocyclohex-1-enecarbonyl-CoA + H2O + 2 NADP+ (R03999, EC 1.14.13.40). Catalysed by anthraniloyl-CoA monooxygenase: ABWI00_09540.
Benzoyl phosphate => Benzoate. Benzoyl phosphate + H2O <=> Benzoate + Orthophosphate (R01421, EC 3.6.1.7). Catalysed by acylphosphatase: ABWI00_03345.
4-Hydroxybenzoate => 4-Hydroxybenzoyl-CoA. ATP + 4-Hydroxybenzoate + CoA <=> AMP + Diphosphate + 4-Hydroxybenzoyl-CoA (R01300, EC 6.2.1.27). Catalysed by 4-hydroxybenzoate-CoA ligase: ABWI00_00625.
Benzoate => Benzoyl-CoA. ATP + Benzoate + CoA <=> AMP + Diphosphate + Benzoyl-CoA (R01422, EC 6.2.1.25). Catalysed by 4-hydroxybenzoate-CoA ligase: ABWI00_00625.
(S)-Mandelate <=> (R)-Mandelate (R03791, EC 5.1.2.2). Catalysed by mandelate racemase: ABWI00_18720.
Phenol => 4-Hydroxybenzoate. 4-Hydroxybenzoate <=> Phenol + CO2 (R01238, EC 4.1.1.61). Catalysed by flavin prenyltransferase: ABWI00_12390.
Crotonoyl-CoA => (S)-3-Hydroxybutanoyl-CoA. (S)-3-Hydroxybutanoyl-CoA <=> Crotonoyl-CoA + H2O (R03026, EC 4.2.1.17). Catalysed by enoyl-CoA hydratase: ABWI00_17165.
Benzonitrile => Benzamide. Benzonitrile + H2O <=> Benzamide (R05596, EC 4.2.1.84). Catalysed by nitrile hydratase subunit alpha: nthA (ABWI00_10285); nitrile hydratase subunit beta: nthB (ABWI00_10280).
Benzamide => Benzoate. Benzamide + H2O <=> Benzoate + Ammonia (R05590, EC 3.5.1.4). Catalysed by amidase: ABWI00_02425, ABWI00_05810, ABWI00_10715, ABWI00_10750, ABWI00_13170, ABWI00_13835.

## Compounds on the reference map, across all species
Catechol; Anthranilate; Phenol; 4-Hydroxybenzoate; Benzoate; 2,3-Dihydroxybenzoate; 3,4-Dihydroxybenzoate; Benzaldehyde; Aniline; p-Benzoquinone; Benzoyl-CoA; Hydroquinone; 4-Aminobenzoate; 3-Hydroxyanthranilate; 4-Hydroxybenzaldehyde; 4-Hydroxy-3-methoxy-benzaldehyde; 4-Nitrophenol; Crotonoyl-CoA; 1,2,3-Trihydroxybenzene; (S)-3-Hydroxybutanoyl-CoA; Gallate; o-Methoxyphenol; (R)-Mandelate; (S)-Mandelate; 2-Aminophenol; alpha-Oxo-benzeneacetic acid; Phloroglucinol; 2-Maleylacetate; 4-Nitrocatechol; Anthraniloyl-CoA; 4-Hydroxyaniline; Hydroxylaminobenzene; Phenolic phosphate; Benzene-1,2,4-triol; 4-Hydroxybenzoyl-CoA; (S)-4-Hydroxymandelate; 4-Nitrophenyl phosphate; 4-Hydroxyphenylglyoxylate; 2-Pyrone-4,6-dicarboxylate; 2-Aminomuconate semialdehyde; (1E)-4-Oxobut-1-ene-1,2,4-tricarboxylate; 4-Carboxy-2-hydroxymuconate semialdehyde; 2-Amino-5-oxocyclohex-1-enecarbonyl-CoA; 3-O-Methylgallate; Benzoyl phosphate; Vanillyl alcohol; 4-Aminobenzenesulfonate; Terephthalate; Parathion; Aminoparathion; Paraoxon; Diethylthiophosphoric acid; Diethylphosphoric acid; Vanillate; 4-Carboxy-4'-sulfoazobenzene; 4-Sulfocatechol; 3-Sulfomuconate; 4-Sulfolactone; Dihydrophloroglucinol; Nitrobenzene; Nitrosobenzene; 2-Hydroxy-1,4-benzoquinone; (R)-Mandelamide; 1,4-Cyclohexanedione; Benzonitrile; Benzamide; Syringic acid; 3-Nitrophenol; 3-Hydroxyaminophenol; Aminohydroquinone; Phenylboronic acid; o-Nitrobenzoate; o-Hydroxylaminobenzoate; Cyclopropanecarboxylate; Cyclopropanecarboxyl-CoA; 3-Hydroxy-5-oxohexanoate; 3-Hydroxy-5-oxohexanoyl-CoA; Thiobenzamide; Thiobenzamide S-oxide; Thiobenzamide S,S-dioxide; 5-Carboxyvanillic acid; 4-Carboxy-2-hydroxy-6-methoxy-6-oxohexa-2,4-dienoate; 5,5'-Dehydrodivanillate; 2,2',3-Trihydroxy-3'-methoxy-5,5'-dicarboxybiphenyl; 4-[2-(5-Carboxy-2-hydroxy-3-methoxyphenyl)-2-oxoethylidene]-2-hydroxy-2-pentenedioate; 4-Aminocatechol; 4-Nitrobenzoate; 4-Hydroxylaminobenzoate

## Related pathways
Benzoate degradation; Tryptophan metabolism
